L-proline biosynthesis in Kineococcus aurantiacus

Class: Amino-acid biosynthesis. Proteins placed by automatic annotation (unreviewed entries).

Sub-pathway: L-glutamate 5-semialdehyde from L-glutamate
Step 1 of 2: glutamate 5-kinase (EC 2.7.2.11). Genes: proB (BJ968_000829, A0A7Y9AT69)
  L-glutamate + ATP = L-glutamyl 5-phosphate + ADP [RHEA:14877]
Step 2 of 2: glutamate-5-semialdehyde dehydrogenase (EC 1.2.1.41). Genes: proA (BJ968_000827, A0A7Y9ASL0)
  L-glutamate 5-semialdehyde + phosphate + NADP(+) = L-glutamyl 5-phosphate + NADPH + H(+) [RHEA:19541]

Sub-pathway: L-proline from L-glutamate 5-semialdehyde
Step 1 of 1: pyrroline-5-carboxylate reductase (EC 1.5.1.2). Genes: proC (BJ968_001671, A0A7Y9J089)
  L-proline + NADP(+) = (S)-1-pyrroline-5-carboxylate + NADPH + 2 H(+) [RHEA:14109]
  L-proline + NAD(+) = (S)-1-pyrroline-5-carboxylate + NADH + 2 H(+) [RHEA:14105]
